EMBL GEMs Rhodospirillum centenum SW SW ATCC 51521: Cofactor and Prosthetic Group Biosynthesis
Organism: Rhodospirillum centenum SW SW ATCC 51521
140 reactions and 114 genes.
The model file names no subsystems; reactions are grouped by the subsystem or pathway that their identifiers have in BiGG, VMH, KEGG or MetaCyc, so a group may be only a fragment of its pathway.

1. 4-amino-4-deoxychorismate synthase, EC 2.6.1.85
   Chorismate + L-Glutamine => 4-amino-4-deoxychorismate + L-Glutamate  (cytosol)
   Genes: WP_012565345.1 and WP_012565799.1

2. 4-aminobenzoate synthase, EC 4.1.3.38
   4-amino-4-deoxychorismate => 4-Aminobenzoate + H+ + Pyruvate  (cytosol)
   Genes: WP_012565800.1 or WP_012566756.1

3. Dihydropteroate synthase, EC 2.5.1.15
   4-Aminobenzoate + 6-hydroxymethyl-dihydropterin pyrophosphate => Dihydropteroate + Diphosphate  (cytosol)
   Genes: WP_012566977.1

4. Dihydrofolate synthase, EC 6.3.2.17
   ATP + Dihydropteroate + L-Glutamate => ADP + 7,8-Dihydrofolate + H+ + Phosphate  (cytosol)
   Genes: WP_012567986.1

5. Dihydrofolate reductase, EC 1.5.1.3
   7,8-Dihydrofolate + H+ + NADPH <=> NADP+ + 5,6,7,8-Tetrahydrofolate  (cytosol)
   Genes: WP_012567168.1

6. Gamma-glutamylcysteine synthetase, EC 6.3.2.2
   ATP + L-Cysteine + L-Glutamate => ADP + Gamma-L-Glutamyl-L-cysteine + H+ + Phosphate  (cytosol)

7. Glutathione synthetase, EC 6.3.2.3
   ATP + Gamma-L-Glutamyl-L-cysteine + Glycine => ADP + Reduced glutathione + H+ + Phosphate  (cytosol)
   Genes: WP_012568026.1

8. Formaldehyde glutathione ligase (spontaneous), EC 4.4.1.22
   Formaldehyde + Reduced glutathione <=> Hydroxymethylglutathione  (cytosol)
   Genes: none (spontaneous)

9. Formaldehyde dehydrogenase, EC 1.1.1, 1.1.1.284
   Hydroxymethylglutathione + NAD+ <=> S-Formylglutathione + H+ + NADH  (cytosol)
   Genes: WP_012565509.1

10. S-Formylglutathione hydralase, EC 3.1.2.12
   S-Formylglutathione + H2O => Formate + Reduced glutathione + H+  (cytosol)
   Genes: WP_041785754.1

11. Glutathione oxidoreductase, EC 1.8.1.7
   Oxidized glutathione + H+ + NADPH <=> 2 Reduced glutathione + NADP+  (cytosol)
   Genes: WP_012566777.1

12. Glutamyl-tRNA synthetase, EC 6.1.1.24
   ATP + L-Glutamate + TRNA (Glu) => AMP + L-Glutamyl-tRNA(Glu) + Diphosphate  (cytosol)
   Genes: WP_012566189.1 or WP_012566393.1 or WP_012569226.1

13. Glutamyl-tRNA reductase, EC 1.2.1.70
   L-Glutamyl-tRNA(Glu) + H+ + NADPH => L-Glutamate 1-semialdehyde + NADP+ + TRNA (Glu)  (cytosol)

14. Glutamate-1-semialdehyde aminotransferase, EC 5.4.3.8
   L-Glutamate 1-semialdehyde <=> 5-Amino-4-oxopentanoate  (cytosol)

15. Porphobilinogen synthase, EC 4.2.1.24
   2 5-Amino-4-oxopentanoate => H+ + 2 H2O + Porphobilinogen  (cytosol)
   Genes: WP_012566544.1

16. Hydroxymethylbilane synthase, EC 4.3.1.8
   H2O + 4 Porphobilinogen => Hydroxymethylbilane + 4 Ammonium  (cytosol)

17. Uroporphyrinogen-III synthase, EC 4.2.1.75
   Hydroxymethylbilane => H2O + Uroporphyrinogen III  (cytosol)

18. Uroporphyrinogen methyltransferase, EC 2.1.1.107
   2 S-Adenosyl-L-methionine + Uroporphyrinogen III => 2 S-Adenosyl-L-homocysteine + Dihydrosirohydrochlorin + H+  (cytosol)
   Genes: WP_012567349.1

19. Sirohydrochlorin dehydrogenase (NAD), EC 1.3.1.76
   Dihydrosirohydrochlorin + NAD+ => H+ + NADH + Sirohydrochlorin  (cytosol)
   Genes: WP_012567349.1

20. Sirohydrochlorin ferrochelatase, EC 4.99.1.4
   Fe2+ + Sirohydrochlorin => 3 H+ + Siroheme  (cytosol)
   Genes: WP_012567349.1

21. Uroporphyrinogen decarboxylase (uroporphyrinogen III), EC 4.1.1.37
   4 H+ + Uroporphyrinogen III => 4 CO2 + Coproporphyrinogen III  (cytosol)
   Genes: WP_012567950.1

22. Coproporphyrinogen oxidase (O2 required), EC 1.3.3.3
   Coproporphyrinogen III + 2 H+ + O2 => 2 CO2 + 2 H2O + Protoporphyrinogen IX  (cytosol)
   Genes: WP_012568556.1 or WP_012568958.1

23. Protoporphyrinogen oxidase (aerobic), EC 1.3.3.4
   1.5 O2 + Protoporphyrinogen IX => 3 H2O + Protoporphyrin  (cytosol)
   Genes: WP_012567879.1 or WP_012567948.1

24. Ferrochelatase, EC 4.99.1.1
   Fe2+ + Protoporphyrin => 2 H+ + Protoheme  (cytosol)
   Genes: WP_012567949.1 or WP_012568678.1

25. Heme O synthase, EC 2.5.1.-
   Farnesyl diphosphate + H2O + Protoheme => Heme O + Diphosphate  (cytosol)
   Genes: WP_012568757.1

26. Oxygen Independent coproporphyrinogen-III oxidase, EC 1.3.99.22
   2 S-Adenosyl-L-methionine + Coproporphyrinogen III => 2 CO2 + 2 5'-Deoxyadenosine + 2 L-Methionine + Protoporphyrinogen IX  (cytosol)
   Genes: WP_012568111.1 or WP_012568319.1

27. 5'-deoxyadenosine nuclosidase
   5'-Deoxyadenosine + H2O => 5'-deoxyribose + Adenine  (cytosol)

28. O-Phospho-4-hydroxy-L-threonine:2-oxoglutarate aminotransferase, EC 2.6.1.52
   L-Glutamate + 2-Oxo-3-hydroxy-4-phosphobutanoate <=> 2-Oxoglutarate + O-Phospho-4-hydroxy-L-threonine  (cytosol)

29. 4-Hydroxy-L-threonine synthase, EC 4.2.3.1
   H2O + O-Phospho-4-hydroxy-L-threonine => 4-Hydroxy-L-threonine + Phosphate  (cytosol)
   Genes: WP_012568767.1

30. Pyridoxine 5'-phosphate synthase
   1-deoxy-D-xylulose 5-phosphate + NAD+ + O-Phospho-4-hydroxy-L-threonine => CO2 + H+ + 2 H2O + NADH + Pyridoxine 5'-phosphate + Phosphate  (cytosol)
   Genes: WP_012566687.1 and WP_012566750.1

31. Pyridoxine 5'-phosphate oxidase, EC 1.4.3.5
   O2 + Pyridoxine 5'-phosphate => Hydrogen peroxide + Pyridoxal 5'-phosphate  (cytosol)
   Genes: WP_012565812.1

32. D-alanine transaminase
   D-Alanine + Pyridoxal 5'-phosphate => Pyridoxamine 5'-phosphate + Pyruvate  (cytosol)
   Genes: WP_012566533.1

33. Hypothetical enyme, EC 3.1.3.74
   H2O + Pyridoxamine 5'-phosphate => Phosphate + Pyridoxamine  (cytosol)
   Genes: WP_012568312.1

34. Pyridoxamine kinase, EC 2.7.1.35
   ATP + Pyridoxamine => ADP + H+ + Pyridoxamine 5'-phosphate  (cytosol)
   Genes: WP_012569046.1

35. Pyridoxamine 5'-phosphate oxidase, EC 1.4.3.5
   H2O + O2 + Pyridoxamine 5'-phosphate => Hydrogen peroxide + Ammonium + Pyridoxal 5'-phosphate  (cytosol)
   Genes: WP_012565812.1

36. Alanine transaminase
   L-Alanine + Pyridoxal 5'-phosphate => Pyridoxamine 5'-phosphate + Pyruvate  (cytosol)
   Genes: WP_012566533.1

37. Pyridoxal 5-phosphate phosphatase, EC 3.1.3.74
   H2O + Pyridoxal 5'-phosphate => Phosphate + Pyridoxal  (cytosol)
   Genes: WP_012568312.1 or WP_012569046.1

38. Pyridoxal kinase, EC 2.7.1.35
   ATP + Pyridoxal => ADP + H+ + Pyridoxal 5'-phosphate  (cytosol)
   Genes: WP_012569046.1

39. Pyridoxine 5-phosphate phosphatase, EC 3.1.3.74
   H2O + Pyridoxine 5'-phosphate => Phosphate + Pyridoxine  (cytosol)
   Genes: WP_012568312.1 or WP_012569046.1

40. Pyridoxine kinase, EC 2.7.1.35
   ATP + Pyridoxine => ADP + H+ + Pyridoxine 5'-phosphate  (cytosol)
   Genes: WP_012569046.1

41. S-adenosylmethione:2-demthylmenaquinole methyltransferase (menaquinone 8), EC 2.1.1.163
   2-Demethylmenaquinol 8 + S-Adenosyl-L-methionine => S-Adenosyl-L-homocysteine + H+ + Menaquinol 8  (cytosol)
   Genes: WP_012567227.1 or WP_012567583.1 or WP_012568408.1

42. 4-amino-2-methyl-5-phosphomethylpyrimidine synthetase
   5-amino-1-(5-phospho-D-ribosyl)imidazole + H2O => 4-Amino-2-methyl-5-phosphomethylpyrimidine + 2 Formate + 4 H+  (cytosol)
   Genes: WP_012569084.1

43. Phosphomethylpyrimidine kinase, EC 2.7.4.7
   4-Amino-2-methyl-5-phosphomethylpyrimidine + ATP => 2-Methyl-4-amino-5-hydroxymethylpyrimidine diphosphate + ADP  (cytosol)
   Genes: WP_012566975.1

44. Thiamine-phosphate diphosphorylase, EC 2.5.1.3
   2-Methyl-4-amino-5-hydroxymethylpyrimidine diphosphate + 4-Methyl-5-(2-phosphoethyl)-thiazole + H+ => Diphosphate + Thiamin monophosphate  (cytosol)
   Genes: WP_012566975.1

45. Thiamine-phosphate kinase, EC 2.7.4.16
   ATP + Thiamin monophosphate => ADP + Thiamine diphosphate  (cytosol)
   Genes: WP_012566526.1

46. Acidphosphatase, EC 3.1.3.2
   2 H2O + Thiamine diphosphate => H+ + 2 Phosphate + Thiamin  (cytosol)

47. 4-amino-2-methyl-5-phosphomethylpyrimidine synthetase
   5-amino-1-(5-phospho-D-ribosyl)imidazole + H2O + NAD+ => 4-Amino-2-methyl-5-phosphomethylpyrimidine + 2 Formate + 3 H+ + NADH  (cytosol)
   Genes: WP_012569084.1

48. Aspartate 1-decarboxylase, EC 4.1.1.15
   L-Aspartate + H+ => Beta-Alanine + CO2  (cytosol)
   Genes: WP_012567445.1

49. Pantothenate synthase, EC 6.3.2.1
   Beta-Alanine + ATP + (R)-Pantoate => AMP + H+ + (R)-Pantothenate + Diphosphate  (cytosol)
   Genes: WP_012565823.1

50. Pantothenate kinase, EC 2.7.1.33
   ATP + (R)-Pantothenate => D-4'-Phosphopantothenate + ADP + H+  (cytosol)
   Genes: WP_012566425.1

51. Phosphopantothenate-cysteine ligase, EC 6.3.2.5
   D-4'-Phosphopantothenate + CTP + L-Cysteine => N-((R)-4-Phosphopantothenoyl)-L-cysteine + CMP + H+ + Diphosphate  (cytosol)
   Genes: WP_012568188.1

52. Phosphopantothenoylcysteine decarboxylase, EC 4.1.1.36
   N-((R)-4-Phosphopantothenoyl)-L-cysteine + H+ => CO2 + Pantetheine 4'-phosphate  (cytosol)
   Genes: WP_012568188.1

53. Pantetheine-phosphate adenylyltransferase, EC 2.7.7.3
   ATP + H+ + Pantetheine 4'-phosphate => Dephospho-CoA + Diphosphate  (cytosol)
   Genes: WP_012566272.1

54. Dephospho-CoA kinase, EC 2.7.1.24
   ATP + Dephospho-CoA => ADP + CoA + H+  (cytosol)
   Genes: WP_012567954.1

55. L-aspartate oxidase
   L-Aspartate + Ubiquinone-8 => H+ + Iminoaspartate + Ubiquinol-8  (cytosol)
   Genes: WP_012568138.1

56. Quinolinate synthase, EC 2.5.1.72
   Dihydroxyacetone phosphate + Iminoaspartate => 2 H2O + Phosphate + Quinolinate  (cytosol)
   Genes: WP_012568137.1

57. Nicotinate-nucleotide diphosphorylase (carboxylating), EC 2.4.2.19
   2 H+ + 5-Phospho-alpha-D-ribose 1-diphosphate + Quinolinate => CO2 + Nicotinate D-ribonucleotide + Diphosphate  (cytosol)
   Genes: WP_012568139.1

58. L-aspartate oxidase, EC 1.5.99
   L-Aspartate + Fumarate => H+ + Iminoaspartate + Succinate  (cytosol)
   Genes: WP_012568138.1

59. L-aspartate oxidase, EC 1.4.3.16
   L-Aspartate + O2 => H+ + Hydrogen peroxide + Iminoaspartate  (cytosol)
   Genes: WP_012568138.1

60. Biotin synthase, EC 2.8.1.6
   Dethiobiotin + 2 Sulfur <=> Biotin + Hydrogen sulfide  (cytosol)

61. Cyclic pyranopterin monophosphate synthase, EC 4.1.99.18
   GTP + H2O => Cyclic pyranopterin monophosphate + Diphosphate  (cytosol)
   Genes: WP_012565342.1 and WP_012566944.1

62. Molybdopterin synthase
   Cyclic pyranopterin monophosphate + Cu2+ + 2 MoaD Protein with thiocarboxylate => 5 H+ + 2 MoaD Protein with carboxylate + Molybdopterin  (cytosol)
   Genes: WP_012567069.1 and WP_012567070.1

63. Molybdopterin synthase sulfurylase
   ATP + H+ + MoaD Protein with carboxylate => MoaD Protein with bound AMP + Diphosphate  (cytosol)

64. MoaD sulfuration (nadh, assumed)
   IscS with bound sulfur + MoaD Protein with bound AMP + NADH => AMP + IscS sulfur acceptor protein + MoaD Protein with thiocarboxylate + NAD+  (cytosol)

65. ISC Cysteine desulfuration
   L-Cysteine + IscS sulfur acceptor protein => L-Alanine + IscS with bound sulfur  (cytosol)
   Genes: WP_012565707.1 or WP_012566804.1

66. ISC [2Fe-2S] regeneration
   [2Fe-1S] desulfurated iron-sulfur cluster + IscS with bound sulfur + IscU scaffold protein => 4 H+ + IscS sulfur acceptor protein + IscU with bound [2Fe-2S] cluster  (cytosol)
   Genes: (WP_012565707.1 and WP_012565708.1) or (WP_012565708.1 and WP_012566804.1)

67. ISC [2Fe-2S] Synthesis II
   FADH2 + 2 Fe2+ + 2 IscS with bound sulfur + IscU with bound [2Fe-2S] cluster => FAD + 6 H+ + 2 IscS sulfur acceptor protein + IscU with two bound [2Fe-2S] clusters  (cytosol)
   Genes: (WP_012565707.1 and WP_012565708.1) or (WP_012565708.1 and WP_012566804.1)

68. ISC [4Fe-4S] Reduction
   FADH2 + 2 H+ + IscU with two bound [2Fe-2S] clusters => FAD + IscU with bound [4Fe-4S] cluster  (cytosol)
   Genes: WP_012565718.1 or (WP_012565707.1 and WP_012565708.1) or (WP_012565708.1 and WP_012566804.1)

69. ISC [4Fe-4S] Transfer
   4 H+ + IscU with bound [4Fe-4S] cluster => [4Fe-4S] iron-sulfur cluster + IscU scaffold protein  (cytosol)
   Genes: (WP_012565707.1 and WP_012565708.1) or (WP_012565708.1 and WP_012566804.1) or (WP_012565716.1 and WP_012565718.1)

70. Iron-sulfur cluster damage (peroxide, spontaneous)
   2 [4Fe-4S] iron-sulfur cluster + 2 H+ + Hydrogen peroxide => 2 [3Fe-4S] damaged iron-sulfur cluster + 2 Fe3+ + 2 H2O  (cytosol)
   Genes: none (spontaneous)

71. Iron-sulfur cluster repair
   [3Fe-4S] damaged iron-sulfur cluster + Fe2+ => [4Fe-4S] iron-sulfur cluster  (cytosol)
   Genes: WP_049766768.1

72. Lipoate synthase
   [4Fe-4S] iron-sulfur cluster + 2 S-Adenosyl-L-methionine + H+ + NAD+ + Octanoate (protein bound) => [2Fe-2S] iron-sulfur cluster + 2 5'-Deoxyadenosine + 2 Fe2+ + Lipoate (protein bound) + 2 L-Methionine + NADH  (cytosol)
   Genes: WP_012565363.1

73. Biotin synthase
   [2Fe-2S] iron-sulfur cluster + S-Adenosyl-L-methionine + Dethiobiotin => [2Fe-1S] desulfurated iron-sulfur cluster + Biotin + 5'-Deoxyadenosine + H+ + L-Methionine  (cytosol)

74. Fe(III) reduction
   FADH2 + 2 Fe3+ => FAD + 2 Fe2+ + 2 H+  (cytosol)
   Genes: WP_083759315.1

75. ISC [2Fe-2S] Transfer
   4 H+ + IscU with bound [2Fe-2S] cluster => [2Fe-2S] iron-sulfur cluster + IscU scaffold protein  (cytosol)
   Genes: (WP_012565707.1 and WP_012565708.1) or (WP_012565708.1 and WP_012566804.1) or (WP_012565716.1 and WP_012565718.1)

76. Thiazole phosphate synthesis
   ATP + Dehydroglycine + 1-deoxy-D-xylulose 5-phosphate + H+ + IscS with bound sulfur + NADPH => 4-Methyl-5-(2-phosphoethyl)-thiazole + AMP + CO2 + 2 H2O + IscS sulfur acceptor protein + NADP+ + Diphosphate  (cytosol)

77. Molybdopterin adenylyltransferase, EC 2.7.7.75
   ATP + H+ + Molybdopterin => Adenylated molybdopterin + Diphosphate  (cytosol)
   Genes: WP_012568327.1

78. Bis-molybdenum cofactor synthase
   Molybdenum cofactor + Adenylated molybdopterin => AMP + Bis-molybdenum cofactor + Cu2+  (cytosol)
   Genes: WP_012565341.1 or WP_012566007.1

79. Bis-molybdopterin guanine dinucleotide synthase (single GDP)
   Bis-molybdenum cofactor + GTP + H+ => Bis-molybdopterin mono-guanine dinucleotide + Diphosphate  (cytosol)
   Genes: WP_041785088.1

80. Bis-molybdopterin guanine dinucleotide synthase
   Bis-molybdopterin mono-guanine dinucleotide + GTP + H+ => Bis-molybdopterin guanine dinucleotide + Diphosphate  (cytosol)
   Genes: WP_041785088.1

81. Molybdenum cofactor synthase
   2 H+ + Molybdate + Adenylated molybdopterin => AMP + Cu2+ + H2O + Molybdenum cofactor  (cytosol)
   Genes: WP_012565341.1 or WP_012566007.1

82. 3,4-Dihydroxy-2-butanone-4-phosphate synthase, EC 4.1.99.12
   D-Ribulose 5-phosphate => 3,4-dihydroxy-2-butanone 4-phosphate + Formate + H+  (cytosol)
   Genes: WP_012566529.1 or WP_012568081.1

83. Riboflavin synthase, EC 2.5.1.78
   4-(1-D-Ribitylamino)-5-aminouracil + 3,4-dihydroxy-2-butanone 4-phosphate => 6,7-Dimethyl-8-(1-D-ribityl)lumazine + 2 H2O + Phosphate  (cytosol)
   Genes: WP_012566528.1 or (WP_012566528.1 and WP_012566530.1)

84. Riboflavin synthase, EC 2.5.1.9
   2 6,7-Dimethyl-8-(1-D-ribityl)lumazine => 4-(1-D-Ribitylamino)-5-aminouracil + Riboflavin  (cytosol)
   Genes: WP_012566528.1 or (WP_012566528.1 and WP_012566530.1)

85. Flavin reductase (NAD), EC 1.5.1.41
   H+ + NADH + Riboflavin => NAD+ + Reduced riboflavin  (cytosol)
   Genes: WP_083759315.1

86. Riboflavin kinase, EC 2.7.1.26
   ATP + Riboflavin => ADP + FMN + H+  (cytosol)
   Genes: WP_012567915.1 or WP_012568710.1

87. FMN adenylyltransferase, EC 2.7.7.2
   ATP + FMN + H+ => FAD + Diphosphate  (cytosol)
   Genes: WP_012568710.1

88. FMN reductase, EC 1.5.1.42
   FMN + H+ + NADH => Reduced FMN + NAD+  (cytosol)
   Genes: WP_012567857.1 or WP_083759315.1

89. FMN reductase, EC 1.5.1.39
   FMN + H+ + NADPH => Reduced FMN + NADP+  (cytosol)
   Genes: WP_083759315.1

90. 1,4-dihydroxy-2-napthoyl-CoA synthase
   H+ + O-Succinylbenzoyl-CoA => 1,4-dihydroxy-2-napthoyl-CoA + H2O  (cytosol)

91. 1,4-dihydroxy-2-napthoyl-CoA thioesterase
   1,4-dihydroxy-2-napthoyl-CoA + H2O => CoA + 1,4-Dihydroxy-2-naphthoate + H+  (cytosol)
   Genes: WP_012566986.1

92. 1,4-dihydroxy-2-naphthoate octaprenyltransferase
   1,4-Dihydroxy-2-naphthoate + All-trans-Octaprenyl diphosphate => 2-Demethylmenaquinone 8 + CO2 + H+ + Diphosphate  (cytosol)

93. S-adenosylmethione:2-demethylmenaquinone methyltransferase
   2-Demethylmenaquinone 8 + S-Adenosyl-L-methionine => S-Adenosyl-L-homocysteine + H+ + Menaquinone 8  (cytosol)
   Genes: WP_012567519.1 or WP_012568408.1

94. L-aspartate oxidase
   L-Aspartate + Menaquinone 8 => H+ + Iminoaspartate + Menaquinol 8  (cytosol)
   Genes: WP_012568138.1

95. 1-Deoxy-D-xylulose kinase, EC 2.7.1
   ATP + 1-deoxy-D-xylulose => ADP + 1-deoxy-D-xylulose 5-phosphate + H+  (cytosol)

96. 1-deoxy-D-xylulose reductoisomerase, EC 1.1.1.267
   1-deoxy-D-xylulose 5-phosphate + H+ + NADPH => 2-C-methyl-D-erythritol 4-phosphate + NADP+  (cytosol)
   Genes: WP_012566404.1

97. 2-C-methyl-D-erythritol 4-phosphate cytidylyltransferase, EC 2.7.7.60
   2-C-methyl-D-erythritol 4-phosphate + CTP + H+ => 4-(cytidine 5'-diphospho)-2-C-methyl-D-erythritol + Diphosphate  (cytosol)

98. 4-(cytidine 5'-diphospho)-2-C-methyl-D-erythritol kinase, EC 2.7.1.148
   4-(cytidine 5'-diphospho)-2-C-methyl-D-erythritol + ATP => 2-phospho-4-(cytidine 5'-diphospho)-2-C-methyl-D-erythritol + ADP + H+  (cytosol)
   Genes: WP_012568322.1

99. 2-C-methyl-D-erythritol 2,4-cyclodiphosphate synthase, EC 4.6.1.12
   2-phospho-4-(cytidine 5'-diphospho)-2-C-methyl-D-erythritol => 2-C-methyl-D-erythritol 2,4-cyclodiphosphate + CMP  (cytosol)
   Genes: WP_012565366.1

100. 2C-methyl-D-erythritol 2,4 cyclodiphosphate dehydratase
   2-C-methyl-D-erythritol 2,4-cyclodiphosphate + NADH => 1-hydroxy-2-methyl-2-(E)-butenyl 4-diphosphate + H2O + NAD+  (cytosol)
   Genes: WP_012567797.1

101. 1-hydroxy-2-methyl-2-(E)-butenyl 4-diphosphate reductase (dmpp), EC 1.17.1.2
   H+ + 1-hydroxy-2-methyl-2-(E)-butenyl 4-diphosphate + NADH => Dimethylallyl diphosphate + H2O + NAD+  (cytosol)
   Genes: WP_012567652.1 or WP_012568779.1

102. Dimethylallyltranstransferase, EC 2.5.1.1
   Dimethylallyl diphosphate + Isopentenyl diphosphate => Geranyl diphosphate + Diphosphate  (cytosol)
   Genes: WP_012566860.1 or WP_012567265.1 or WP_041785096.1

103. Geranyltranstransferase, EC 2.5.1.10
   Geranyl diphosphate + Isopentenyl diphosphate => Farnesyl diphosphate + Diphosphate  (cytosol)
   Genes: WP_012566256.1 or WP_012566860.1 or WP_041785096.1

104. Octaprenyl pyrophosphate synthase, EC 2.5.1.90
   Farnesyl diphosphate + 5 Isopentenyl diphosphate => All-trans-Octaprenyl diphosphate + 5 Diphosphate  (cytosol)
   Genes: WP_012566860.1

105. Hydroxybenzoate octaprenyltransferase, EC 2.5.1.39
   4-Hydroxybenzoate + All-trans-Octaprenyl diphosphate => 3-Octaprenyl-4-hydroxybenzoate + Diphosphate  (cytosol)
   Genes: WP_012568750.1

106. Octaprenyl-hydroxybenzoate decarboxylase, EC 4.1.1.98
   3-Octaprenyl-4-hydroxybenzoate + H+ => 2-Octaprenylphenol + CO2  (cytosol)
   Genes: WP_012567037.1 or WP_041786836.1 or (WP_012567037.1 and WP_041786836.1)

107. 2-Octaprenylphenol hydroxylase
   2-Octaprenylphenol + 0.5 O2 => 2-Octaprenyl-6-hydroxyphenol  (cytosol)
   Genes: WP_012568409.1

108. Undecaprenyl diphosphate synthase, EC 2.5.1, 2.5.1.31, 2.5.1.
   Farnesyl diphosphate + 8 Isopentenyl diphosphate => 8 Diphosphate + Undecaprenyl diphosphate  (cytosol)
   Genes: WP_012566406.1

109. Isopentenyl-diphosphate D-isomerase, EC 5.3.3.2
   Isopentenyl diphosphate <=> Dimethylallyl diphosphate  (cytosol)
   Genes: WP_083759291.1

110. 1-hydroxy-2-methyl-2-(E)-butenyl 4-diphosphate reductase (ipdp), EC 1.17.1.2
   H+ + 1-hydroxy-2-methyl-2-(E)-butenyl 4-diphosphate + NADH => H2O + Isopentenyl diphosphate + NAD+  (cytosol)
   Genes: WP_012567652.1 or WP_012568779.1

111. Thiazole phosphate synthesis
   ATP + L-Cysteine + 1-deoxy-D-xylulose 5-phosphate + L-Tyrosine => 4-Methyl-5-(2-phosphoethyl)-thiazole + L-Alanine + AMP + CO2 + H+ + H2O + Diphosphate + 4-Hydroxy-benzyl alcohol  (cytosol)
   Genes: WP_012566526.1 or WP_012568244.1 or WP_012568246.1

112. Erythrose 4-phosphate dehydrogenase, EC 1.2.1.72
   D-Erythrose 4-phosphate + H2O + NAD+ <=> 4-Phospho-D-erythronate + 2 H+ + NADH  (cytosol)
   Genes: WP_012566999.1

113. Erythronate 4-phosphate (4per) dehydrogenase, EC 1.1.1.290
   4-Phospho-D-erythronate + NAD+ <=> H+ + NADH + 2-Oxo-3-hydroxy-4-phosphobutanoate  (cytosol)

114. FAD reductase, EC 1.5.1.45
   FAD + H+ + NADH => FADH2 + NAD+  (cytosol)
   Genes: WP_083759315.1

115. GDP diphosphokinase, EC 2.7.6.5
   ATP + GDP => AMP + H+ + Guanosine 3',5'-bis(diphosphate)  (cytosol)
   Genes: WP_041786156.1

116. Guanosine-3',5'-bis(diphosphate) 3'-diphosphatase, EC 3.1.7.2
   H2O + Guanosine 3',5'-bis(diphosphate) => GDP + Diphosphate  (cytosol)
   Genes: WP_041786156.1

117. GTP cyclohydrolase I, EC 3.5.4.16
   GTP + H2O => 2-Amino-4-hydroxy-6-(erythro-1,2,3-trihydroxypropyl)dihydropteridine triphosphate + Formate + H+  (cytosol)
   Genes: WP_041786393.1

118. Dihydroneopterin triphosphate pyrophosphatase, EC 3.6.1.67
   2-Amino-4-hydroxy-6-(erythro-1,2,3-trihydroxypropyl)dihydropteridine triphosphate + H2O => Dihydroneopterin monophosphate + H+ + Diphosphate  (cytosol)
   Genes: WP_012566360.1 or WP_012566468.1 or WP_012567598.1 or WP_012567819.1 or WP_012568546.1

119. Dihydroneopterin monophosphate dephosphorylase, EC 3.6.1.-
   Dihydroneopterin monophosphate + H2O => Dihydroneopterin + Phosphate  (cytosol)
   Genes: WP_012566468.1 or WP_012567598.1 or WP_012568546.1 or WP_012569065.1

120. Dihydroneopterin aldolase reversible, EC 4.1.2.25
   Dihydroneopterin <=> 6-hydroxymethyl dihydropterin + Glycolaldehyde  (cytosol)
   Genes: WP_012567427.1 or WP_012568315.1

121. 6-hydroxymethyl-dihydropterin pyrophosphokinase, EC 2.7.6.3
   6-hydroxymethyl dihydropterin + ATP => 6-hydroxymethyl-dihydropterin pyrophosphate + AMP + H+  (cytosol)
   Genes: WP_012566691.1

122. GTP cyclohydrolase II (25drapp), EC 3.5.4.25
   GTP + 3 H2O => 2,5-Diamino-6-(ribosylamino)-4-(3H)-pyrimidinone 5'-phosphate + Formate + 2 H+ + Diphosphate  (cytosol)
   Genes: WP_012566529.1 or WP_012568081.1

123. Diaminohydroxyphosphoribosylaminopryrimidine deaminase (25drapp), EC 3.5.4.26
   2,5-Diamino-6-(ribosylamino)-4-(3H)-pyrimidinone 5'-phosphate + H+ + H2O => 5-Amino-6-(5'-phosphoribosylamino)uracil + Ammonium  (cytosol)
   Genes: WP_012566531.1

124. 5-amino-6-(5-phosphoribosylamino)uracil reductase, EC 1.1.1.193
   5-Amino-6-(5'-phosphoribosylamino)uracil + H+ + NADPH => 5-Amino-6-(5'-phosphoribitylamino)uracil + NADP+  (cytosol)
   Genes: WP_012566531.1

125. Pyrimidine phosphatase, EC 3.1.3.-
   5-Amino-6-(5'-phosphoribitylamino)uracil + H2O => 4-(1-D-Ribitylamino)-5-aminouracil + Phosphate  (cytosol)

126. GTP diphosphokinase, EC 2.7.6.5
   ATP + GTP => AMP + Guanosine 3'-diphosphate 5'-triphosphate + H+  (cytosol)
   Genes: WP_041786156.1

127. Guanosine 3'-diphosphate 5'-triphosphate 3'-diphosphatase, EC 3.1.7.2
   Guanosine 3'-diphosphate 5'-triphosphate + H2O => GTP + Diphosphate  (cytosol)
   Genes: WP_041786156.1

128. Hydroxyethylthiazole kinase, EC 2.7.1.50
   4-Methyl-5-(2-hydroxyethyl)-thiazole + ATP => 4-Methyl-5-(2-phosphoethyl)-thiazole + ADP + H+  (cytosol)

129. Hydroxymethylpyrimidine kinase (ATP), EC 2.7.1.49
   4-Amino-5-hydroxymethyl-2-methylpyrimidine + ATP => 4-Amino-2-methyl-5-phosphomethylpyrimidine + ADP + H+  (cytosol)
   Genes: WP_012566975.1 or WP_012569046.1

130. Lipoyl(octanoyl) transferase
   H+ + Octanoyl-ACP (n-C8:0ACP) => Acyl carrier protein + Octanoate (protein bound)  (cytosol)
   Genes: WP_012565638.1

131. 3-methyl-2-oxobutanoate hydroxymethyltransferase, EC 2.1.2.11
   3-Methyl-2-oxobutanoate + H2O + 5,10-Methylenetetrahydrofolate => 2-Dehydropantoate + 5,6,7,8-Tetrahydrofolate  (cytosol)
   Genes: WP_012568636.1

132. 2-dehydropantoate 2-reductase, EC 1.1.1.169
   2-Dehydropantoate + H+ + NADPH => NADP+ + (R)-Pantoate  (cytosol)
   Genes: WP_012568588.1

133. NAD diphosphatase, EC 3.6.1.9
   H2O + NAD+ => AMP + 2 H+ + NMN  (cytosol)
   Genes: WP_012565829.1 or WP_012567409.1

134. Nicotinamide-nucleotide adenylyltransferase, EC 2.7.7.18
   ATP + H+ + NMN => NAD+ + Diphosphate  (cytosol)
   Genes: WP_012567095.1

135. NAD kinase, EC 2.7.1.23
   ATP + NAD+ => ADP + H+ + NADP+  (cytosol)
   Genes: WP_012566945.1

136. NAD nucleosidase, EC 3.5.1.-
   H2O + NAD+ => ADPribose + H+ + Nicotinamide  (cytosol)

137. Nicotinamidase, EC 3.5.1.19
   H2O + Nicotinamide => Nicotinate + Ammonium  (cytosol)
   Genes: WP_012566866.1

138. NAD synthase (nh3), EC 6.3.1.5
   ATP + Deamino-NAD+ + Ammonium => AMP + H+ + NAD+ + Diphosphate  (cytosol)
   Genes: WP_012566174.1

139. Ribosylnicotinamide kinase, EC 2.7.1.22
   ATP + N Ribosylnicotinamide C11H15N2O5 => ADP + H+ + NMN  (cytosol)
   Genes: WP_012569165.1

140. Tyrosine lyase, EC 4.1.99.19
   S-Adenosyl-L-methionine + NADPH + L-Tyrosine => P-Cresol + 5'-Deoxyadenosine + Dehydroglycine + H+ + L-Methionine + NADP+  (cytosol)
   Genes: WP_012568244.1